Pathway: Protein export - Billgrantia sulfidoxydans
KEGG pathway hsx03060
Organism: Billgrantia sulfidoxydans (Prokaryotes > Bacteria > other Gammaproteobacteria > Billgrantia)
Derived from the reference map by orthology, which does not show that the pathway is active here.
Class: Genetic Information Processing > Folding, sorting and degradation

Genes:
* secY (HNO51_18225): preprotein translocase subunit SecY [K03076]
* secE (HNO51_18390): preprotein translocase subunit SecE [K03073]
* secG (HNO51_19720): preprotein translocase subunit SecG [K03075]
* secD (HNO51_17600): protein translocase subunit SecD [K03072]
* secF (HNO51_17605): protein translocase subunit SecF [K03074]
* yajC (HNO51_17595): preprotein translocase subunit YajC [K03210]
* yidC (HNO51_20865): membrane protein insertase YidC [K03217]
* secA (HNO51_07510): preprotein translocase subunit SecA [K03070; EC 7.4.2.8]
* secB (HNO51_00155): protein-export chaperone SecB [K03071]
* ffh (HNO51_02210): signal recognition particle protein [K03106; EC 3.6.5.4]
* ffs (HNO51_07255): signal recognition particle sRNA small type [K01983]
* ftsY (HNO51_02340): signal recognition particle-docking protein FtsY [K03110]
* HNO51_11855: ArsA family ATPase [K01551; EC 7.3.2.7, 7.3.-.-]
* tatA (HNO51_02650): Sec-independent protein translocase subunit TatA [K03116]
* tatB (HNO51_02645): twin-arginine translocase subunit TatB [K03117]
* tatC (HNO51_02640): twin-arginine translocase subunit TatC [K03118]
* lepB (HNO51_07845): signal peptidase I [K03100; EC 3.4.21.89]
* HNO51_18040: lipoprotein signal peptidase [K03101; EC 3.4.23.36]
